Glycerolipid metabolism - Pyrococcus furiosus DSM 3638
KEGG pathway pfu00561
Organism: Pyrococcus furiosus DSM 3638 (Prokaryotes > Archaea > Methanobacteriota > Pyrococcus)
Projected from a reference pathway through KEGG orthologs, so not all of it need apply to this organism.
Class: Metabolism > Lipid metabolism

Reactions
- Glycerol => sn-Glycerol 3-phosphate. ATP + Glycerol <=> ADP + sn-Glycerol 3-phosphate (R00847, EC 2.7.1.30). Catalysed by glycerol kinase: PF2004.
- D-Glycerate => 2-Phospho-D-glycerate. D-Glycerate + ATP <=> 2-Phospho-D-glycerate + ADP (R08572, EC 2.7.1.165). Catalysed by glycerate 2-kinase: PF0024.
